# Cell wall organisation > pectin > xylogalacturonan

Organism: Cucumis sativus
Source: MapMan bin assignment (MapMan store resource 536)

Cell wall organisation > pectin > xylogalacturonan > biosynthesis (5):
- csav3_2g032200
- csav3_6g040280
- csav3_5g039600
- csav3_2g003200
- csav3_1g027900

Identifier: 21.3.4
Parent bin: Cell wall organisation > pectin
Child terms with annotated genes: Cell wall organisation > pectin > xylogalacturonan > biosynthesis (5)
